Organism: Actinidia chinensis
Source: MapMan bin assignment (PLAZA 5.0)

Plastidial mRNA chaperone (2):
Actinidia15613 Actinidia17768

Plastidial mRNA factor (1):
Actinidia11979

Plastidial mRNA factor (1):
Actinidia15490

Plastidial mRNA factor (1):
Actinidia01299

Plastidial transcript stability factor (1):
Actinidia04698

Plastidial transcript stability factor (1):
Actinidia13360

Plastidial factor (2):
Actinidia22399, Actinidia39996

Mitochondrial transcript stability factor (1):
Actinidia11313

Plastidial factor (1):
Actinidia02289

MapMan bin: RNA processing > organelle machinery > post-transcriptional gene expression regulation
Identifier: 16.11.5
Parent bin: RNA processing > organelle machinery
Child terms with annotated genes: RNA processing > organelle machinery > post-transcriptional gene expression regulation > plastidial mRNA chaperone (RLSB/BSF) (2); RNA processing > organelle machinery > post-transcriptional gene expression regulation > plastidial mRNA processing factor (DG1) (1); RNA processing > organelle machinery > post-transcriptional gene expression regulation > plastidial mRNA processing factor (CRP1) (1); RNA processing > organelle machinery > post-transcriptional gene expression regulation > plastidial mRNA processing factor (PPR10) (1); RNA processing > organelle machinery > post-transcriptional gene expression regulation > plastidial transcript stability factor (HCF152) (1); RNA processing > organelle machinery > post-transcriptional gene expression regulation > plastidial transcript stability factor (HCF107) (1); RNA processing > organelle machinery > post-transcriptional gene expression regulation > plastidial RNA processing factor (PPR287) (2); RNA processing > organelle machinery > post-transcriptional gene expression regulation > mitochondrial transcript stability factor (MTSF1) (1); RNA processing > organelle machinery > post-transcriptional gene expression regulation > plastidial RNA processing factor (SVR7) (1)
